A KEGG organism pathway
Organism: Salinispira pacifica (Prokaryotes > Bacteria > Spirochaetota > Salinispira)
Derived from the reference map by orthology, which does not show that the pathway is active here.

Reactions
- 7-Methyl-3-oxo-6-octenoyl-CoA => 5-Methylhex-4-enoyl-CoA. 7-Methyl-3-oxo-6-octenoyl-CoA + CoA <=> 5-Methylhex-4-enoyl-CoA + Acetyl-CoA (R08091, EC 2.3.1.16). Catalysed by acetyl-CoA acyltransferase: L21SP2_2376.
- (2E)-5-Methylhexa-2,4-dienoyl-CoA => 3-Hydroxy-5-methylhex-4-enoyl-CoA. (2E)-5-Methylhexa-2,4-dienoyl-CoA + H2O <=> 3-Hydroxy-5-methylhex-4-enoyl-CoA (R08093, EC 4.2.1.17). Catalysed by 3-hydroxyacyl-CoA dehydrogenase / enoyl-CoA hydratase / 3-hydroxybutyryl-CoA epimerase: L21SP2_2377.
- 3-Hydroxy-5-methylhex-4-enoyl-CoA => 5-Methyl-3-oxo-4-hexenoyl-CoA. 3-Hydroxy-5-methylhex-4-enoyl-CoA + NAD+ <=> 5-Methyl-3-oxo-4-hexenoyl-CoA + NADH + H+ (R08094, EC 1.1.1.35). Catalysed by 3-hydroxyacyl-CoA dehydrogenase / enoyl-CoA hydratase / 3-hydroxybutyryl-CoA epimerase: L21SP2_2377.
- 5-Methyl-3-oxo-4-hexenoyl-CoA => 3-Methylcrotonyl-CoA. 5-Methyl-3-oxo-4-hexenoyl-CoA + CoA <=> 3-Methylcrotonyl-CoA + Acetyl-CoA (R08095, EC 2.3.1.16). Catalysed by acetyl-CoA acyltransferase: L21SP2_2376.
- cis-2-Methyl-5-isopropylhexa-2,5-dienoyl-CoA => 3-Hydroxy-2,6-dimethyl-5-methylene-heptanoyl-CoA. cis-2-Methyl-5-isopropylhexa-2,5-dienoyl-CoA + H2O <=> 3-Hydroxy-2,6-dimethyl-5-methylene-heptanoyl-CoA (R06411, EC 4.2.1.17). Catalysed by 3-hydroxyacyl-CoA dehydrogenase / enoyl-CoA hydratase / 3-hydroxybutyryl-CoA epimerase: L21SP2_2377.
- trans-2-Methyl-5-isopropylhexa-2,5-dienoyl-CoA => 3-Hydroxy-2,6-dimethyl-5-methylene-heptanoyl-CoA. trans-2-Methyl-5-isopropylhexa-2,5-dienoyl-CoA + H2O <=> 3-Hydroxy-2,6-dimethyl-5-methylene-heptanoyl-CoA (R06412, EC 4.2.1.17). Catalysed by 3-hydroxyacyl-CoA dehydrogenase / enoyl-CoA hydratase / 3-hydroxybutyryl-CoA epimerase: L21SP2_2377.

This pathway is Pinene, camphor and geraniol degradation - Salinispira pacifica.
KEGG pathway slr00907
Class: Metabolism > Metabolism of terpenoids and polyketides
